# Peptidoglycan biosynthesis - Neisseria zalophi
KEGG pathway nzl00550
Organism: Neisseria zalophi (Prokaryotes > Bacteria > Betaproteobacteria > Neisseria)
Genes are placed on KEGG's reference pathway by orthology. The organism may not use every step.
Only part of this genome's gene assignments is listed here.
Class: Metabolism > Glycan biosynthesis and metabolism

Peptidoglycan is a macromolecule made of long aminosugar strands cross-linked by short peptides. It forms the cell wall in bacteria surrounding the cytoplasmic membrane. The glycan strands are typically comprised of repeating N-acetylglucosamine (GlcNAc) and N-acetylmuramic acid (MurNAc) disaccharides. Each MurNAc is linked to a peptide of three to five amino acid residues. Disaccharide subunits are first assembled on the cytoplasmic side of the bacterial membrane on a polyisoprenoid anchor (lipid I and II). Polymerization of disaccharide subunits by transglycosylases and cross-linking of glycan strands by transpeptidases occur on the other side of the membrane. Bacterial cell wall biosynthesis inhibitors form a major class of antibiotics.

Reactions
UDP-N-acetyl-alpha-D-glucosamine => UDP-N-acetyl-3-(1-carboxyvinyl)-D-glucosamine. Phosphoenolpyruvate + UDP-N-acetyl-alpha-D-glucosamine <=> UDP-N-acetyl-3-(1-carboxyvinyl)-D-glucosamine + Orthophosphate (R00660, EC 2.5.1.7). Catalysed by UDP-N-acetylglucosamine 1-carboxyvinyltransferase: murA (D0T92_01050).
UDP-N-acetyl-3-(1-carboxyvinyl)-D-glucosamine => UDP-N-acetylmuramate. UDP-N-acetylmuramate + NAD+ <=> UDP-N-acetyl-3-(1-carboxyvinyl)-D-glucosamine + NADH + H+ (R03191, EC 1.3.1.98). Catalysed by UDP-N-acetylmuramate dehydrogenase: D0T92_06780.
UDP-N-acetylmuramate => UDP-N-acetylmuramoyl-L-alanine. ATP + UDP-N-acetylmuramate + L-Alanine <=> ADP + Orthophosphate + UDP-N-acetylmuramoyl-L-alanine (R03193, EC 6.3.2.8). Catalysed by UDP-N-acetylmuramate--alanine ligase: D0T92_00635.
UDP-N-acetylmuramoyl-L-alanine => UDP-N-acetylmuramoyl-L-alanyl-D-glutamate. ATP + UDP-N-acetylmuramoyl-L-alanine + D-Glutamate <=> ADP + Orthophosphate + UDP-N-acetylmuramoyl-L-alanyl-D-glutamate (R02783, EC 6.3.2.9). Catalysed by UDP-N-acetylmuramoylalanine--D-glutamate ligase: D0T92_00650.
UDP-N-acetylmuramoyl-L-alanyl-gamma-D-glutamyl-L-lysine + D-Alanyl-D-alanine => UDPMurNAc(oyl-L-Ala-D-gamma-Glu-L-Lys-D-Ala-D-Ala). ATP + UDP-N-acetylmuramoyl-L-alanyl-gamma-D-glutamyl-L-lysine + D-Alanyl-D-alanine <=> ADP + Orthophosphate + UDPMurNAc(oyl-L-Ala-D-gamma-Glu-L-Lys-D-Ala-D-Ala) (R04573, EC 6.3.2.10). Catalysed by UDP-N-acetylmuramoyl-tripeptide--D-alanyl-D-alanine ligase: D0T92_00675.
UDPMurNAc(oyl-L-Ala-D-gamma-Glu-L-Lys-D-Ala-D-Ala) + di-trans,poly-cis-Undecaprenyl phosphate => MurAc(oyl-L-Ala-D-gamma-Glu-L-Lys-D-Ala-D-Ala)-diphospho-undecaprenol. UDPMurNAc(oyl-L-Ala-D-gamma-Glu-L-Lys-D-Ala-D-Ala) + di-trans,poly-cis-Undecaprenyl phosphate <=> UMP + MurAc(oyl-L-Ala-D-gamma-Glu-L-Lys-D-Ala-D-Ala)-diphospho-undecaprenol (R05629, EC 2.7.8.13). Catalysed by phospho-N-acetylmuramoyl-pentapeptide-transferase: D0T92_00665.
MurAc(oyl-L-Ala-D-gamma-Glu-L-Lys-D-Ala-D-Ala)-diphospho-undecaprenol => Undecaprenyl-diphospho-N-acetylmuramoyl-(N-acetylglucosamine)-L-alanyl-gamma-D-glutamyl-L-lysyl-D-alanyl-D-alanine. MurAc(oyl-L-Ala-D-gamma-Glu-L-Lys-D-Ala-D-Ala)-diphospho-undecaprenol + UDP-N-acetyl-alpha-D-glucosamine <=> Undecaprenyl-diphospho-N-acetylmuramoyl-(N-acetylglucosamine)-L-alanyl-gamma-D-glutamyl-L-lysyl-D-alanyl-D-alanine + UDP (R05662, EC 2.4.1.227). Catalysed by UDP-N-acetylglucosamine--N-acetylmuramyl-(pentapeptide) pyrophosphoryl-undecaprenol N-acetylglucosamine transferase: murG (D0T92_00640).
UDP-N-acetylmuramoyl-L-alanyl-D-glutamate => UDP-N-acetylmuramoyl-L-alanyl-gamma-D-glutamyl-meso-2,6-diaminopimelate. ATP + UDP-N-acetylmuramoyl-L-alanyl-D-glutamate + meso-2,6-Diaminoheptanedioate <=> ADP + Orthophosphate + UDP-N-acetylmuramoyl-L-alanyl-gamma-D-glutamyl-meso-2,6-diaminopimelate (R02788, EC 6.3.2.13). Catalysed by UDP-N-acetylmuramoyl-L-alanyl-D-glutamate--2,6-diaminopimelate ligase: D0T92_00690.
UDP-N-acetylmuramoyl-L-alanyl-gamma-D-glutamyl-meso-2,6-diaminopimelate + D-Alanyl-D-alanine => UDP-N-acetylmuramoyl-L-alanyl-D-glutamyl-6-carboxy-L-lysyl-D-alanyl-D-alanine. ATP + UDP-N-acetylmuramoyl-L-alanyl-gamma-D-glutamyl-meso-2,6-diaminopimelate + D-Alanyl-D-alanine <=> ADP + Orthophosphate + UDP-N-acetylmuramoyl-L-alanyl-D-glutamyl-6-carboxy-L-lysyl-D-alanyl-D-alanine (R04617, EC 6.3.2.10). Catalysed by UDP-N-acetylmuramoyl-tripeptide--D-alanyl-D-alanine ligase: D0T92_00675.
UDP-N-acetylmuramoyl-L-alanyl-D-glutamyl-6-carboxy-L-lysyl-D-alanyl-D-alanine + di-trans,poly-cis-Undecaprenyl phosphate => Undecaprenyl-diphospho-N-acetylmuramoyl-L-alanyl-D-glutamyl-meso-2,6-diaminopimeloyl-D-alanyl-D-alanine. UDP-N-acetylmuramoyl-L-alanyl-D-glutamyl-6-carboxy-L-lysyl-D-alanyl-D-alanine + di-trans,poly-cis-Undecaprenyl phosphate <=> UMP + Undecaprenyl-diphospho-N-acetylmuramoyl-L-alanyl-D-glutamyl-meso-2,6-diaminopimeloyl-D-alanyl-D-alanine (R05630, EC 2.7.8.13). Catalysed by phospho-N-acetylmuramoyl-pentapeptide-transferase: D0T92_00665.
Undecaprenyl-diphospho-N-acetylmuramoyl-L-alanyl-D-glutamyl-meso-2,6-diaminopimeloyl-D-alanyl-D-alanine => Undecaprenyl-diphospho-N-acetylmuramoyl-(N-acetylglucosamine)-L-alanyl-D-glutamyl-meso-2,6-diaminopimeloyl-D-alanyl-D-alanine. Undecaprenyl-diphospho-N-acetylmuramoyl-L-alanyl-D-glutamyl-meso-2,6-diaminopimeloyl-D-alanyl-D-alanine + UDP-N-acetyl-alpha-D-glucosamine <=> Undecaprenyl-diphospho-N-acetylmuramoyl-(N-acetylglucosamine)-L-alanyl-D-glutamyl-meso-2,6-diaminopimeloyl-D-alanyl-D-alanine + UDP (R05032, EC 2.4.1.227). Catalysed by UDP-N-acetylglucosamine--N-acetylmuramyl-(pentapeptide) pyrophosphoryl-undecaprenol N-acetylglucosamine transferase: murG.
UDP-N-acetyl-3-(1-carboxyvinyl)-D-glucosamine => UDP-N-acetylmuramate. UDP-N-acetylmuramate + NADP+ <=> UDP-N-acetyl-3-(1-carboxyvinyl)-D-glucosamine + NADPH + H+ (R03192, EC 1.3.1.98). Catalysed by UDP-N-acetylmuramate dehydrogenase: D0T92_06780.
D-Alanine <=> D-Alanyl-D-alanine. ATP + 2 D-Alanine <=> ADP + Orthophosphate + D-Alanyl-D-alanine (R01150, EC 6.3.2.4). Catalysed by D-alanine-D-alanine ligase: D0T92_00630.
trans,trans-Farnesyl diphosphate => di-trans,poly-cis-Undecaprenyl diphosphate. trans,trans-Farnesyl diphosphate + 8 Isopentenyl diphosphate <=> di-trans,poly-cis-Undecaprenyl diphosphate + 8 Diphosphate (R06447, EC 2.5.1.31). Catalysed by undecaprenyl diphosphate synthase: D0T92_02000.
di-trans,poly-cis-Undecaprenyl diphosphate => di-trans,poly-cis-Undecaprenyl phosphate. di-trans,poly-cis-Undecaprenyl diphosphate + H2O <=> di-trans,poly-cis-Undecaprenyl phosphate + Orthophosphate (R05627, EC 3.6.1.27). Catalysed by undecaprenyl-diphosphatase: D0T92_10950.

Other genes on the map
D0T92_00695: penicillin-binding protein 2 [K03587; EC 3.4.16.4]
ftsW (D0T92_00645): putative lipid II flippase FtsW [K03588; EC 2.4.99.28]
mtgA (D0T92_02930): monofunctional biosynthetic peptidoglycan transglycosylase [K03814; EC 2.4.99.28]
D0T92_02570: penicillin-binding protein 1A [K05366; EC 2.4.99.28, 3.4.16.4]
mrdA (D0T92_08235): penicillin-binding protein 2 [K05515; EC 3.4.16.4]
rodA (D0T92_08230): rod shape-determining protein RodA [K05837; EC 2.4.99.28]
D0T92_05365: D-alanyl-D-alanine carboxypeptidase [K07258; EC 3.4.16.4]
